Glycerophospholipid metabolism in Haloferax mucosum ATCC BAA-1512

Class: Membrane lipid metabolism. Proteins placed by automatic annotation (unreviewed entries).

Member: geranylgeranylglycerol-phosphate geranylgeranyltransferase (EC 2.5.1.42). Genes: ubiA (C440_01505, M0IQ89)
  sn-3-O-(geranylgeranyl)glycerol 1-phosphate + (2E,6E,10E)-geranylgeranyl diphosphate = 2,3-bis-O-(geranylgeranyl)-sn-glycerol 1-phosphate + diphosphate [RHEA:18109]
Member: sn-glycerol-1-phosphate dehydrogenase (EC 1.1.1.261). Genes: egsA (C440_15519, M0I4P8)
  sn-glycerol 1-phosphate + NAD(+) = dihydroxyacetone phosphate + NADH + H(+) [RHEA:21412]
  sn-glycerol 1-phosphate + NADP(+) = dihydroxyacetone phosphate + NADPH + H(+) [RHEA:21416]
Member: phosphoglycerol geranylgeranyltransferase (EC 2.5.1.41). Genes: C440_16259 (M0I7A6), C440_16689 (M0I7Z5)
  sn-glycerol 1-phosphate + (2E,6E,10E)-geranylgeranyl diphosphate = sn-3-O-(geranylgeranyl)glycerol 1-phosphate + diphosphate [RHEA:23404]
Member: CDP-2,3-bis-(O-geranylgeranyl)-sn-glycerol synthase (EC 2.7.7.67). Genes: carS (C440_07702, M0IGG8)
  2,3-bis-O-(geranylgeranyl)-sn-glycerol 1-phosphate + CTP + H(+) = CDP-2,3-bis-O-(geranylgeranyl)-sn-glycerol + diphosphate [RHEA:25690]
